Organism: Populus trichocarpa
Source: MapMan bin assignment (PLAZA 5.0)

Genes assigned to this bin (2):
- LOC112328693 (methylthioribose kinase)
- LOC7492068 (methylthioribose kinase)

MapMan bin: Amino acid metabolism > biosynthesis > aspartate family > aspartate-derived amino acids > methionine > salvage pathway > methylthioribose kinase (MTK)
Identifier: 4.1.2.2.6.4.2
Parent bin: Amino acid metabolism > biosynthesis > aspartate family > aspartate-derived amino acids > methionine > salvage pathway
